A KEGG organism pathway
Organism: Paenibacillus psychroresistens (Prokaryotes > Bacteria > Bacilli > Paenibacillus)
Projected from a reference pathway through KEGG orthologs, so not all of it need apply to this organism.

[Reaction sequence 1]
Step 1: 5-Phospho-alpha-D-ribose 1-diphosphate + L-Glutamine => 5-Phosphoribosylamine. 5-Phosphoribosylamine + Diphosphate + L-Glutamate <=> L-Glutamine + 5-Phospho-alpha-D-ribose 1-diphosphate + H2O (R01072, EC 2.4.2.14). Catalysed by amidophosphoribosyltransferase: EHS13_03995.
Step 2: 5-Phosphoribosylamine => 5'-Phosphoribosylglycinamide. ATP + 5-Phosphoribosylamine + Glycine <=> ADP + Orthophosphate + 5'-Phosphoribosylglycinamide (R04144, EC 6.3.4.13). Catalysed by phosphoribosylamine---glycine ligase: purD (EHS13_04015).
Step 3: 5'-Phosphoribosylglycinamide => 5'-Phosphoribosyl-N-formylglycinamide. 10-Formyltetrahydrofolate + 5'-Phosphoribosylglycinamide <=> Tetrahydrofolate + 5'-Phosphoribosyl-N-formylglycinamide (R04325, EC 2.1.2.2). Catalysed by phosphoribosylglycinamide formyltransferase 1: purN (EHS13_04005). Alternatively: Formate + ATP + 5'-Phosphoribosylglycinamide <=> ADP + Orthophosphate + 5'-Phosphoribosyl-N-formylglycinamide (R06974, EC 6.3.1.21). Catalysed by phosphoribosylglycinamide formyltransferase 2: EHS13_24620.
Step 4: 5'-Phosphoribosyl-N-formylglycinamide => 2-(Formamido)-N1-(5'-phosphoribosyl)acetamidine. ATP + 5'-Phosphoribosyl-N-formylglycinamide + L-Glutamine + H2O <=> ADP + Orthophosphate + 2-(Formamido)-N1-(5'-phosphoribosyl)acetamidine + L-Glutamate (R04463, EC 6.3.5.3). Catalysed by phosphoribosylformylglycinamidine synthase subunit PurS: purS (EHS13_03980); phosphoribosylformylglycinamidine synthase subunit PurQ / glutaminase: purQ (EHS13_03985); phosphoribosylformylglycinamidine synthase subunit PurL: purL (EHS13_03990).
Step 5: 2-(Formamido)-N1-(5'-phosphoribosyl)acetamidine => Aminoimidazole ribotide. ATP + 2-(Formamido)-N1-(5'-phosphoribosyl)acetamidine <=> ADP + Orthophosphate + Aminoimidazole ribotide (R04208, EC 6.3.3.1). Catalysed by phosphoribosylformylglycinamidine cyclo-ligase: EHS13_04000, EHS13_29165.
Step 6: Aminoimidazole ribotide => 5-Carboxyamino-1-(5-phospho-D-ribosyl)imidazole. ATP + Aminoimidazole ribotide + HCO3- <=> ADP + Orthophosphate + 5-Carboxyamino-1-(5-phospho-D-ribosyl)imidazole (R07404, EC 6.3.4.18). Catalysed by 5-(carboxyamino)imidazole ribonucleotide synthase: purK (EHS13_03965).
Step 7: 5-Carboxyamino-1-(5-phospho-D-ribosyl)imidazole <=> 1-(5-Phospho-D-ribosyl)-5-amino-4-imidazolecarboxylate (R07405, EC 5.4.99.18). Catalysed by 5-(carboxyamino)imidazole ribonucleotide mutase: purE (EHS13_03960).
Step 8: 1-(5-Phospho-D-ribosyl)-5-amino-4-imidazolecarboxylate <=> 1-(5'-Phosphoribosyl)-5-amino-4-(N-succinocarboxamide)-imidazole. ATP + 1-(5-Phospho-D-ribosyl)-5-amino-4-imidazolecarboxylate + L-Aspartate <=> ADP + Orthophosphate + 1-(5'-Phosphoribosyl)-5-amino-4-(N-succinocarboxamide)-imidazole (R04591, EC 6.3.2.6). Catalysed by phosphoribosylaminoimidazole-succinocarboxamide synthase: EHS13_03975.
Step 9: 1-(5'-Phosphoribosyl)-5-amino-4-(N-succinocarboxamide)-imidazole <=> 1-(5'-Phosphoribosyl)-5-amino-4-imidazolecarboxamide. 1-(5'-Phosphoribosyl)-5-amino-4-(N-succinocarboxamide)-imidazole <=> Fumarate + 1-(5'-Phosphoribosyl)-5-amino-4-imidazolecarboxamide (R04559, EC 4.3.2.2). Catalysed by adenylosuccinate lyase: purB (EHS13_03970).
Step 10: 1-(5'-Phosphoribosyl)-5-amino-4-imidazolecarboxamide => 1-(5'-Phosphoribosyl)-5-formamido-4-imidazolecarboxamide. 10-Formyltetrahydrofolate + 1-(5'-Phosphoribosyl)-5-amino-4-imidazolecarboxamide <=> Tetrahydrofolate + 1-(5'-Phosphoribosyl)-5-formamido-4-imidazolecarboxamide (R04560, EC 2.1.2.3). Catalysed by phosphoribosylaminoimidazolecarboxamide formyltransferase / IMP cyclohydrolase: purH (EHS13_04010).
Step 11: 1-(5'-Phosphoribosyl)-5-formamido-4-imidazolecarboxamide <=> IMP. IMP + H2O <=> 1-(5'-Phosphoribosyl)-5-formamido-4-imidazolecarboxamide (R01127, EC 3.5.4.10). Catalysed by phosphoribosylaminoimidazolecarboxamide formyltransferase / IMP cyclohydrolase: purH.

[Reaction sequence 2]
Step 1: IMP => Xanthosine 5'-phosphate. IMP + NAD+ + H2O <=> Xanthosine 5'-phosphate + NADH + H+ (R01130, EC 1.1.1.205). Catalysed by IMP dehydrogenase: EHS13_33245.
Step 2: Xanthosine 5'-phosphate => GMP. ATP + Xanthosine 5'-phosphate + Ammonia <=> AMP + Diphosphate + GMP (R01230, EC 6.3.5.2). Catalysed by GMP synthase (glutamine-hydrolysing): EHS13_28530. Alternatively: ATP + Xanthosine 5'-phosphate + L-Glutamine + H2O <=> AMP + Diphosphate + GMP + L-Glutamate (R01231, EC 6.3.5.2). Catalysed by GMP synthase (glutamine-hydrolysing): EHS13_28530.
Step 3: GMP <=> GDP. ATP + GMP <=> ADP + GDP (R00332, EC 2.7.4.8). Catalysed by guanylate kinase: EHS13_11495, EHS13_19675, EHS13_24505, EHS13_30250, EHS13_31340.
Step 4: GDP <=> GTP. ATP + GDP <=> ADP + GTP (R00330, EC 2.7.4.6). Catalysed by nucleoside-diphosphate kinase: EHS13_26885.

[Reaction sequence 3]
Step 1: IMP => N6-(1,2-Dicarboxyethyl)-AMP. GTP + IMP + L-Aspartate <=> GDP + Orthophosphate + N6-(1,2-Dicarboxyethyl)-AMP (R01135, EC 6.3.4.4). Catalysed by adenylosuccinate synthase: EHS13_25590, EHS13_35765.
Step 2: N6-(1,2-Dicarboxyethyl)-AMP => AMP. N6-(1,2-Dicarboxyethyl)-AMP <=> Fumarate + AMP (R01083, EC 4.3.2.2). Catalysed by adenylosuccinate lyase: purB.
Step 3: AMP <=> ADP. ATP + AMP <=> 2 ADP (R00127, EC 2.7.4.3). Catalysed by adenylate kinase: EHS13_01235.
Step 4: ADP <=> ATP. ATP + NDP <=> ADP + Nucleoside triphosphate (R00331, EC 2.7.4.6). Catalysed by nucleoside-diphosphate kinase: EHS13_26885.

[Reaction sequence 4]
Step 1: ADP => dADP. dADP + Thioredoxin disulfide + H2O <=> Thioredoxin + ADP (R02017, EC 1.17.4.1). Catalysed by ribonucleoside-diphosphate reductase alpha chain: nrdE (EHS13_14200), EHS13_22015, EHS13_25460; ribonucleoside-diphosphate reductase beta chain: nrdF (EHS13_14205), EHS13_25465.
Step 2: dADP <=> dATP. ATP + dADP <=> ADP + dATP (R01137, EC 2.7.4.6). Catalysed by nucleoside-diphosphate kinase: EHS13_26885.
Step 3: New starting compound: GDP => dGDP. dGDP + Thioredoxin disulfide + H2O <=> GDP + Thioredoxin (R02019, EC 1.17.4.1). Catalysed by ribonucleoside-diphosphate reductase alpha chain: nrdE, EHS13_22015, EHS13_25460; ribonucleoside-diphosphate reductase beta chain: nrdF, EHS13_25465.
Step 4: dGDP <=> dGTP. ATP + dGDP <=> ADP + dGTP (R01857, EC 2.7.4.6). Catalysed by nucleoside-diphosphate kinase: EHS13_26885.
Step 5: New starting compound: CDP => dCDP. dCDP + Thioredoxin disulfide + H2O <=> Thioredoxin + CDP (R02024, EC 1.17.4.1). Catalysed by ribonucleoside-diphosphate reductase alpha chain: nrdE, EHS13_22015, EHS13_25460; ribonucleoside-diphosphate reductase beta chain: nrdF, EHS13_25465.
Step 6: dCDP => dCTP. ATP + dCDP <=> ADP + dCTP (R02326, EC 2.7.4.6). Catalysed by nucleoside-diphosphate kinase: EHS13_26885.
Step 7: New starting compound: UDP => dUDP. dUDP + Thioredoxin disulfide + H2O <=> Thioredoxin + UDP (R02018, EC 1.17.4.1). Catalysed by ribonucleoside-diphosphate reductase alpha chain: nrdE, EHS13_22015, EHS13_25460; ribonucleoside-diphosphate reductase beta chain: nrdF, EHS13_25465.
Step 8: dUDP => dUTP. ATP + dUDP <=> ADP + dUTP (R02331, EC 2.7.4.6). Catalysed by nucleoside-diphosphate kinase: EHS13_26885.

[Reaction sequence 5 (genes listed for only part of it)]
Step 1: AMP => IMP. Reaction R00181. No gene is listed for this step.
Step 2: IMP => Inosine. IMP + H2O <=> Inosine + Orthophosphate (R01126, EC 3.1.3.5). Catalysed by 5'-nucleotidase: EHS13_24530.
Step 3: From the substrate of step 1: AMP => Adenosine. AMP + H2O <=> Adenosine + Orthophosphate (R00183, EC 3.1.3.5). Catalysed by 5'-nucleotidase: EHS13_24530.
Step 4: Adenosine => Inosine. Adenosine + H2O <=> Inosine + Ammonia (R01560, EC 3.5.4.4). Catalysed by purine-nucleoside/S-methyl-5'-thioadenosine phosphorylase / adenosine deaminase: pgeF (EHS13_13325).
Step 5: Inosine <=> Hypoxanthine. Inosine + Orthophosphate <=> Hypoxanthine + alpha-D-Ribose 1-phosphate (R01863, EC 2.4.2.1). Catalysed by purine-nucleoside phosphorylase: EHS13_14395, EHS13_14400; purine-nucleoside/S-methyl-5'-thioadenosine phosphorylase / adenosine deaminase: pgeF; purine/pyrimidine-nucleoside phosphorylase: EHS13_26755.
Step 6: Hypoxanthine => Xanthine. Hypoxanthine + NAD+ + H2O <=> Xanthine + NADH + H+ (R01768, EC 1.17.1.4). Catalysed by xanthine dehydrogenase molybdenum-binding subunit: pucD (EHS13_20770); xanthine dehydrogenase FAD-binding subunit: EHS13_20775; xanthine dehydrogenase iron-sulfur-binding subunit: EHS13_20765.
Step 7: Xanthine => Urate. Xanthine + NAD+ + H2O <=> Urate + NADH + H+ (R02103, EC 1.17.1.4). Catalysed by xanthine dehydrogenase molybdenum-binding subunit: pucD; xanthine dehydrogenase FAD-binding subunit: EHS13_20775; xanthine dehydrogenase iron-sulfur-binding subunit: EHS13_20765.

[Reaction sequence 6 (genes listed for only part of it)]
Step 1: Xanthine => Urate. Reaction R02103 (pucD, EHS13_20775, EHS13_20765), as in step 7 of reaction sequence 5.
Step 2: Urate => 5-Hydroxyisourate. Urate + Oxygen + H2O <=> 5-Hydroxyisourate + Hydrogen peroxide (R02106, EC 1.7.3.3). Catalysed by urate oxidase / 2-oxo-4-hydroxy-4-carboxy-5-ureidoimidazoline decarboxylase: pucL (EHS13_20750).
Step 3: 5-Hydroxyisourate => 5-Hydroxy-2-oxo-4-ureido-2,5-dihydro-1H-imidazole-5-carboxylate. 5-Hydroxyisourate + H2O <=> 5-Hydroxy-2-oxo-4-ureido-2,5-dihydro-1H-imidazole-5-carboxylate (R06601, EC 3.5.2.17). Catalysed by 5-hydroxyisourate hydrolase: uraH (EHS13_20745).
Step 4: 5-Hydroxy-2-oxo-4-ureido-2,5-dihydro-1H-imidazole-5-carboxylate => (S)-Allantoin. 5-Hydroxy-2-oxo-4-ureido-2,5-dihydro-1H-imidazole-5-carboxylate <=> (S)-Allantoin + CO2 (R06604, EC 4.1.1.97). Catalysed by 2-oxo-4-hydroxy-4-carboxy-5-ureidoimidazoline decarboxylase: uraD (EHS13_20755); urate oxidase / 2-oxo-4-hydroxy-4-carboxy-5-ureidoimidazoline decarboxylase: pucL.
Step 5: (S)-Allantoin <=> Allantoate. (S)-Allantoin + H2O <=> Allantoate (R02425, EC 3.5.2.5). Catalysed by allantoinase: EHS13_20740.
Step 6: Allantoate <=> Urea. Reaction R02422. No gene is listed for this step.

[Further reactions]
* Guanosine <=> Guanine. Guanosine + Orthophosphate <=> Guanine + alpha-D-Ribose 1-phosphate (R02147, EC 2.4.2.1). Catalysed by purine-nucleoside phosphorylase: EHS13_14395, EHS13_14400; purine-nucleoside/S-methyl-5'-thioadenosine phosphorylase / adenosine deaminase: pgeF; purine/pyrimidine-nucleoside phosphorylase: EHS13_26755.
* D-Ribose 5-phosphate => 5-Phospho-alpha-D-ribose 1-diphosphate. ATP + D-Ribose 5-phosphate <=> AMP + 5-Phospho-alpha-D-ribose 1-diphosphate (R01049, EC 2.7.6.1). Catalysed by ribose-phosphate pyrophosphokinase: EHS13_01490, EHS13_01980, EHS13_12470.
* 1-(5'-Phosphoribosyl)-5-amino-4-imidazolecarboxamide <=> 5-Amino-4-imidazolecarboxyamide. 1-(5'-Phosphoribosyl)-5-amino-4-imidazolecarboxamide + Diphosphate <=> 5-Amino-4-imidazolecarboxyamide + 5-Phospho-alpha-D-ribose 1-diphosphate (R04378, EC 2.4.2.7). Catalysed by adenine phosphoribosyltransferase: EHS13_11305.
* Hypoxanthine => IMP. IMP + Diphosphate <=> Hypoxanthine + 5-Phospho-alpha-D-ribose 1-diphosphate (R01132, EC 2.4.2.8). Catalysed by hypoxanthine phosphoribosyltransferase: hpt (EHS13_01595).
* Adenine <=> Deoxyadenosine. Deoxyadenosine + Orthophosphate <=> Adenine + 2-Deoxy-D-ribose 1-phosphate (R02557, EC 2.4.2.1). Catalysed by purine-nucleoside phosphorylase: EHS13_14395, EHS13_14400.
* dAMP <=> dADP. ATP + dAMP <=> ADP + dADP (R01547, EC 2.7.4.3). Catalysed by adenylate kinase: EHS13_01235.
* dAMP <=> Deoxyadenosine. dAMP + H2O <=> Deoxyadenosine + Orthophosphate (R02088, EC 3.1.3.89). Catalysed by 5'-deoxynucleotidase: EHS13_24315.
* Deoxyinosine <=> Hypoxanthine. Deoxyinosine + Orthophosphate <=> Hypoxanthine + 2-Deoxy-D-ribose 1-phosphate (R02748, EC 2.4.2.1). Catalysed by purine-nucleoside phosphorylase: EHS13_14395, EHS13_14400.
* AMP <=> Adenine. AMP + Diphosphate <=> Adenine + 5-Phospho-alpha-D-ribose 1-diphosphate (R00190, EC 2.4.2.7). Catalysed by adenine phosphoribosyltransferase: EHS13_11305.
* Adenosine <=> Adenine. Adenosine + Orthophosphate <=> Adenine + alpha-D-Ribose 1-phosphate (R01561, EC 2.4.2.1). Catalysed by purine-nucleoside phosphorylase: EHS13_14395, EHS13_14400; purine-nucleoside/S-methyl-5'-thioadenosine phosphorylase / adenosine deaminase: pgeF; purine/pyrimidine-nucleoside phosphorylase: EHS13_26755.
* Xanthine => Xanthosine 5'-phosphate. Xanthosine 5'-phosphate + Diphosphate <=> Xanthine + 5-Phospho-alpha-D-ribose 1-diphosphate (R02142, EC 2.4.2.22, 2.4.2.8). Catalysed by hypoxanthine phosphoribosyltransferase: hpt; xanthine phosphoribosyltransferase: EHS13_18770, EHS13_22165.
* Xanthosine <=> Xanthine. Xanthosine + Orthophosphate <=> Xanthine + alpha-D-Ribose 1-phosphate (R02297, EC 2.4.2.1). Catalysed by purine-nucleoside phosphorylase: EHS13_14395, EHS13_14400; purine/pyrimidine-nucleoside phosphorylase: EHS13_26755.
* Allantoate => (S)-Ureidoglycine. Allantoate + H2O <=> (S)-Ureidoglycine + Ammonia + CO2 (R02423, EC 3.5.3.9). Catalysed by allantoate deiminase: EHS13_20735.
* Urea => HCO3- + Ammonia. Urea + 2 H2O <=> HCO3- + 2 Ammonia (R13420, EC 3.5.1.5). Catalysed by urease subunit alpha: ureC (EHS13_08065); urease subunit gamma/beta: EHS13_08060.
* (S)-Ureidoglycine => Glycine + Oxalureate. (S)-Ureidoglycine + Glyoxylate <=> Glycine + Oxalureate (R10908, EC 2.6.1.112). Catalysed by (S)-ureidoglycine---glyoxylate transaminase: EHS13_20730.
* ATP => ADP. ATP + H2O <=> ADP + Orthophosphate (R00086, EC 3.6.1.15). Catalysed by nucleoside-triphosphatase: EHS13_16895.
* ATP => 3',5'-Cyclic AMP. ATP <=> 3',5'-Cyclic AMP + Diphosphate (R00089, EC 4.6.1.1). Catalysed by adenylate cyclase: EHS13_16355, EHS13_18000, EHS13_22325.
* Guanine => GMP. GMP + Diphosphate <=> Guanine + 5-Phospho-alpha-D-ribose 1-diphosphate (R01229, EC 2.4.2.22, 2.4.2.8). Catalysed by hypoxanthine phosphoribosyltransferase: hpt; xanthine phosphoribosyltransferase: EHS13_18770, EHS13_22165.
* dGTP => dGMP. dGTP + H2O <=> dGMP + Diphosphate (R01855, EC 3.6.1.-). Catalysed by XTP/dITP diphosphohydrolase: EHS13_24900.
* dGMP <=> Deoxyguanosine. dGMP + H2O <=> Deoxyguanosine + Orthophosphate (R01968, EC 3.1.3.89). Catalysed by 5'-deoxynucleotidase: EHS13_24315.
* dGMP <=> dGDP. ATP + dGMP <=> ADP + dGDP (R02090, EC 2.7.4.8). Catalysed by guanylate kinase: EHS13_11495, EHS13_19675, EHS13_24505, EHS13_30250, EHS13_31340.
* N6-Succino-2-amino-2'-deoxyadenylate => dZMP. N6-Succino-2-amino-2'-deoxyadenylate <=> dZMP + Fumarate (R12851, EC 4.3.2.2). Catalysed by adenylosuccinate lyase: purB.
* dZMP => dZDP. dZMP + ATP <=> dZDP + ADP (R12852, EC 2.7.4.8). Catalysed by guanylate kinase: EHS13_11495, EHS13_19675, EHS13_24505, EHS13_30250, EHS13_31340.
* dZDP => dZTP. dZDP + ATP <=> dZTP + ADP (R12853, EC 2.7.4.6). Catalysed by nucleoside-diphosphate kinase: EHS13_26885.
* Deoxyguanosine <=> Guanine. Deoxyguanosine + Orthophosphate <=> Guanine + 2-Deoxy-D-ribose 1-phosphate (R01969, EC 2.4.2.1). Catalysed by purine-nucleoside phosphorylase: EHS13_14395, EHS13_14400.
* dGTP => Deoxyguanosine. dGTP + H2O <=> Deoxyguanosine + Triphosphate (R01856, EC 3.1.5.1). Catalysed by dGTPase: dgt (EHS13_16505), dgt (EHS13_31345).
* GTP => Guanosine 3'-diphosphate 5'-triphosphate. ATP + GTP <=> AMP + Guanosine 3'-diphosphate 5'-triphosphate (R00429, EC 2.7.6.5). Catalysed by GTP diphosphokinase / guanosine-3',5'-bis(diphosphate) 3'-diphosphatase: EHS13_11310; GTP pyrophosphokinase: EHS13_22300, EHS13_34765.
* Guanosine 3'-diphosphate 5'-triphosphate <=> Guanosine 3',5'-bis(diphosphate). Guanosine 3'-diphosphate 5'-triphosphate + H2O <=> Guanosine 3',5'-bis(diphosphate) + Orthophosphate (R03409, EC 3.6.1.11, 3.6.1.40). Catalysed by exopolyphosphatase / guanosine-5'-triphosphate,3'-diphosphate pyrophosphatase: EHS13_24365.
* Guanosine 3',5'-bis(diphosphate) <=> GDP. Guanosine 3',5'-bis(diphosphate) + H2O <=> GDP + Diphosphate (R00336, EC 3.1.7.2). Catalysed by GTP diphosphokinase / guanosine-3',5'-bis(diphosphate) 3'-diphosphatase: EHS13_11310.
* GTP => 3',5'-Cyclic GMP. GTP <=> 3',5'-Cyclic GMP + Diphosphate (R00434, EC 4.6.1.1). Catalysed by adenylate cyclase: EHS13_16355, EHS13_18000, EHS13_22325.
* IDP <=> ITP. ATP + IDP <=> ADP + ITP (R00722, EC 2.7.4.6). Catalysed by nucleoside-diphosphate kinase: EHS13_26885.
* ITP => IMP. ITP + H2O <=> IMP + Diphosphate (R00720, EC 3.6.1.66). Catalysed by XTP/dITP diphosphohydrolase: EHS13_24900.
* ADP-ribose => D-Ribose 5-phosphate. ADP-ribose + H2O <=> AMP + D-Ribose 5-phosphate (R01054, EC 3.6.1.13, 3.6.1.-). Catalysed by ADP-ribose diphosphatase: EHS13_14345.
* alpha-D-Ribose 1-phosphate <=> D-Ribose 5-phosphate (R01057, EC 5.4.2.2, 5.4.2.7). Catalysed by phosphoglucomutase: EHS13_00440; phosphopentomutase: EHS13_14390.
* XTP => Xanthosine 5'-phosphate. XTP + H2O <=> Xanthosine 5'-phosphate + Diphosphate (R02720, EC 3.6.1.66). Catalysed by XTP/dITP diphosphohydrolase: EHS13_24900.
* dIDP <=> dITP. ATP + dIDP <=> ADP + dITP (R03530, EC 2.7.4.6). Catalysed by nucleoside-diphosphate kinase: EHS13_26885.
* dITP => 2'-Deoxyinosine 5'-phosphate. dITP + H2O <=> 2'-Deoxyinosine 5'-phosphate + Diphosphate (R03531, EC 3.6.1.66). Catalysed by XTP/dITP diphosphohydrolase: EHS13_24900.
* 2',3'-Cyclic AMP => 3'-AMP. 2',3'-Cyclic AMP + H2O <=> 3'-AMP (R03537, EC 3.1.4.16). Catalysed by 2',3'-cyclic-nucleotide 2'-phosphodiesterase: EHS13_16155.
* 2',3'-Cyclic GMP => Guanosine 3'-phosphate. 2',3'-Cyclic GMP + H2O <=> Guanosine 3'-phosphate (R05135, EC 3.1.4.16). Catalysed by 2',3'-cyclic-nucleotide 2'-phosphodiesterase: EHS13_16155.
* Sulfate => Adenylyl sulfate. ATP + Sulfate <=> Diphosphate + Adenylyl sulfate (R00529, EC 2.7.7.4). Catalysed by sulfate adenylyltransferase: sat (EHS13_01300).
* Adenylyl sulfate => 3'-Phosphoadenylyl sulfate. ATP + Adenylyl sulfate <=> ADP + 3'-Phosphoadenylyl sulfate (R00509, EC 2.7.1.25). Catalysed by adenylylsulfate kinase: cysC (EHS13_17610), cysC (EHS13_29735).

[Compounds on the reference map, across all species]
ATP; ADP; CO2; Ammonia; AMP; GDP; Glycine; DNA; GTP; RNA; Glyoxylate; 3'-Phosphoadenylyl sulfate; Adenosine 3',5'-bisphosphate; Sulfate; L-Glutamine; ITP; Urea; IDP; D-Ribose 5-phosphate; 5-Phospho-alpha-D-ribose 1-diphosphate; IMP; dATP; GMP; Adenine; Carbamoyl phosphate; dADP; Oxalate; Adenosine; Adenylyl sulfate; Guanine; Hypoxanthine; dGTP; HCO3-; Inosine; ADP-ribose; Deoxyguanosine; dAMP; dGDP; dGMP; Urate; Xanthine; Guanosine; Allantoate; Deoxyadenosine; 3',5'-Cyclic AMP; (S)-Ureidoglycolate; alpha-D-Ribose 1-phosphate; Xanthosine 5'-phosphate; XTP; Oxalureate; 3',5'-Cyclic GMP; Guanosine 3',5'-bis(diphosphate); P1,P4-Bis(5'-adenosyl)tetraphosphate; P1,P4-Bis(5'-guanosyl) tetraphosphate; dIDP; dITP; 3'-AMP; Oxamate; Xanthosine; (S)-Ureidoglycine; (R)(-)-Allantoin; (S)-Allantoin; 2',3'-Cyclic AMP; N-Formiminoglycine; 5-Phosphoribosylamine; Aminoimidazole ribotide; Adenosine tetraphosphate; Inosine 5'-tetraphosphate; N6-(1,2-Dicarboxyethyl)-AMP; 5'-Phosphoribosylglycinamide; 5-Amino-4-imidazolecarboxyamide; 5'-Phosphoribosyl-N-formylglycinamide; P1,P4-Bis(5'-xanthosyl) tetraphosphate; Guanosine 3'-diphosphate 5'-triphosphate; 2-(Formamido)-N1-(5'-phosphoribosyl)acetamidine; 1-(5'-Phosphoribosyl)-5-amino-4-imidazolecarboxamide; 1-(5'-Phosphoribosyl)-5-formamido-4-imidazolecarboxamide; 1-(5-Phospho-D-ribosyl)-5-amino-4-imidazolecarboxylate; 1-(5'-Phosphoribosyl)-5-amino-4-(N-succinocarboxamide)-imidazole; 5-Aminoimidazole; Deoxyinosine; Urate-3-ribonucleoside; 5-Ureido-4-imidazole carboxylate; 5-Amino-4-imidazole carboxylate; Acetyl adenylate; Guanosine 3'-phosphate; 2',3'-Cyclic GMP; Imidazolone; 2'-Deoxyinosine 5'-phosphate; P1,P3-Bis(5'-adenosyl) triphosphate; 5'-Benzoylphosphoadenosine; 5'-Butyrylphosphoinosine; 5-Hydroxyisourate; 5-Hydroxy-2-oxo-4-ureido-2,5-dihydro-1H-imidazole-5-carboxylate; 5-Carboxyamino-1-(5-phospho-D-ribosyl)imidazole; N6-Succino-2-amino-2'-deoxyadenylate; dZMP; dZDP; dZTP; 8-Hydroxyadenine; 2,8-Dihydroxyadenine

This pathway is Purine metabolism - Paenibacillus psychroresistens.
KEGG pathway ppsc00230
Class: Metabolism > Nucleotide metabolism

[Modules complete in this genome]
* De novo purine biosynthesis, PRPP + glutamine => IMP (M00048)
* Adenine ribonucleotide biosynthesis, IMP => ADP,ATP (M00049)
* Guanine ribonucleotide biosynthesis, IMP => GDP,GTP (M00050)
* Deoxyribonucleotide biosynthesis, ADP/GDP/CDP/UDP => dATP/dGTP/dCTP/dUTP (M00053)
* PRPP biosynthesis, ribose-5P => PRPP (M00005)
* Adenine ribonucleotide degradation, AMP => Urate (M00958)

[Related pathways]
* Pentose phosphate pathway; Arginine biosynthesis; Alanine, aspartate and glutamate metabolism; Glycine, serine and threonine metabolism; Histidine metabolism; Glyoxylate and dicarboxylate metabolism; Thiamine metabolism; Riboflavin metabolism; Folate biosynthesis
